IMP biosynthesis via de novo pathway in Toxoplasma gondii

Class: Purine metabolism. Proteins placed by automatic annotation (unreviewed entries).

Sub-pathway: 5-amino-1-(5-phospho-D-ribosyl)imidazole-4-carboxamide from 5-amino-1-(5-phospho-D-ribosyl)imidazole-4-carboxylate
Step 2 of 2: adenylosuccinate lyase (EC 4.3.2.2). Genes: TGRH88_067830 (A0A7J6K0N0)
  N(6)-(1,2-dicarboxyethyl)-AMP = fumarate + AMP [RHEA:16853]
  (2S)-2-[5-amino-1-(5-phospho-beta-D-ribosyl)imidazole-4-carboxamido]succinate = 5-amino-1-(5-phospho-beta-D-ribosyl)imidazole-4-carboxamide + fumarate [RHEA:23920]
